# Biosynthesis of ansamycins - Streptomyces laculatispora
KEGG pathway slai01051
Organism: Streptomyces laculatispora (Prokaryotes > Bacteria > Actinomycetota > Streptomyces)
The steps and any description are KEGG's general ones. This genome's genes are matched to them by orthology.
Only part of this genome's gene assignments is listed here.
Class: Metabolism > Metabolism of terpenoids and polyketides

[Reactions]
* Aminofructose 6-phosphate => Iminoerythrose 4-phosphate. Aminofructose 6-phosphate + D-Ribose 5-phosphate <=> Iminoerythrose 4-phosphate + Sedoheptulose 7-phosphate (R06590, EC 2.2.1.1). Catalysed by transketolase: tkt (P8A22_29695).
